Organism: Heyndrickxia ginsengihumi. Proteins placed by automatic annotation (unreviewed entries).

Member: phosphatidylglycerol--prolipoprotein diacylglyceryl transferase (EC 2.5.1.145). Genes: lgt (G4D61_04420, A0A6M0P3D2)
  L-cysteinyl-[prolipoprotein] + a 1,2-diacyl-sn-glycero-3-phospho-(1'-sn-glycerol) = an S-1,2-diacyl-sn-glyceryl-L-cysteinyl-[prolipoprotein] + sn-glycerol 1-phosphate + H(+) [RHEA:56712]

Pathway: lipoprotein biosynthesis (diacylglyceryl transfer) (protein modification) in Heyndrickxia ginsengihumi.
